AMP biosynthesis via salvage pathway in Fulvimarina endophytica

Class: Purine metabolism. Proteins placed by automatic annotation (unreviewed entries).

Sub-pathway: AMP from ADP
Step 1 of 1: adenylate kinase (EC 2.7.4.3). Genes: adk (DYI37_01240, A0A371XA61)
  AMP + ATP = 2 ADP [RHEA:12973]

Sub-pathway: AMP from adenine
Step 1 of 1: adenine phosphoribosyltransferase (EC 2.4.2.7). Genes: apt (DYI37_16710, A0A371WZP2)
  AMP + diphosphate = 5-phospho-alpha-D-ribose 1-diphosphate + adenine [RHEA:16609]
